MapMan bin: Lipid metabolism > lipid degradation > glycerol metabolism > FAD-dependent glycerol-3-phosphate dehydrogenase
Species: Spirodela polyrhiza
Database: MapMan bin assignment (PLAZA 5.0)
Identifier: 5.7.4.4
Parent bin: Lipid metabolism > lipid degradation > glycerol metabolism

Genes assigned to this bin (1):
- Spipo16G0038700
